# Chloroalkane and chloroalkene degradation - Methanogenium sp. S4BF
KEGG pathway mesb00625
Organism: Methanogenium sp. S4BF (Prokaryotes > Archaea > Methanobacteriota > Methanogenium)
Derived from the reference map by orthology, which does not show that the pathway is active here.
Class: Metabolism > Xenobiotics biodegradation and metabolism

[Reactions]
- trans-3-Chloro-2-propene-1-ol => trans-3-Chloroallyl aldehyde. trans-3-Chloro-2-propene-1-ol + NAD+ <=> trans-3-Chloroallyl aldehyde + NADH + H+ (R05233, EC 1.1.1.1). Catalysed by alcohol dehydrogenase: L1S32_11790.
- cis-3-Chloro-2-propene-1-ol => cis-3-Chloroallyl aldehyde. cis-3-Chloro-2-propene-1-ol + NAD+ <=> cis-3-Chloroallyl aldehyde + NADH + H+ (R05234, EC 1.1.1.1). Catalysed by alcohol dehydrogenase: L1S32_11790.
- Acetylene => Ethylene. Acetylene + Reduced ferredoxin + 2 H+ + ATP + H2O <=> Ethylene + Oxidized ferredoxin + ADP + Orthophosphate (R05496, EC 1.18.6.1). Catalysed by nitrogenase molybdenum-iron protein alpha chain: nifD (L1S32_08735); nitrogenase iron protein NifH: cfbC (L1S32_07765), nifH (L1S32_08720); nitrogenase molybdenum-iron protein beta chain: L1S32_08740.
